Gluconeogenesis in Richelia intracellularis HH01

Class: Carbohydrate biosynthesis. Proteins placed by automatic annotation (unreviewed entries).

Member: glucose-6-phosphate isomerase (EC 5.3.1.9). Genes: pgi (RINTHH_6450, M1X2G8)
  alpha-D-glucose 6-phosphate = beta-D-fructose 6-phosphate [RHEA:11816]
Member: triose-phosphate isomerase (EC 5.3.1.1). Genes: tpiA (RINTHH_6760, M1X4X1)
  D-glyceraldehyde 3-phosphate = dihydroxyacetone phosphate [RHEA:18585]
